Organism: Sus scrofa

Inferred computationally, by protein orthology, from the curated human pathway; names of forms and residue numbers follow that pathway's proteins.

Steps (the source gives no order):

1. Formation of NR-MED1 Coactivator Complex
Inputs: MED1 + NR
Outputs: NR-MED1 Coactivator Complex
Takes place in: nucleoplasm
Where:
  NR = any of NR0B2, NR1D1, NR1D2, NR1H2, VDR, NR2C2, NR2F1, NR2F6, PGR, NR4A2, NRBP1 (NEK4), NR4A1, F1RTM6, ESR1, ESR2, ESRRG, HNF4A, HNF4G, RORA, RORB, RORC, PPARA, PPARD, RXRA, RXRB, RXRG, RARA, ESRRA, ESRRB, THRA, THRB, NR5A1, NR0B1-1, NR1H3-1, NR1H4, NR1I3-1, NR2E3-1, NR3C2-1, NR4A3-1, NR5A2-1, NR6A1-1, NRBF2-1, NR1I2-1, NR2C1, NR2E1, NR3C1-1
  NR-MED1 Coactivator Complex = complex of MED1, NR
PMID: 10235266, 10542397, 15896744, 15175151, 11865025, 16751179, 9653119

2. Formation of NR-NCOR Corepressor Complex
Inputs: NCOR1, NCOR2 + NR
Outputs: NR-NCOR CoRepressor Complex
Takes place in: nucleoplasm
Where:
  NCOR1, NCOR2 = any of NCOR1, NCOR2
  NR-NCOR CoRepressor Complex = complex of NCOR1, NCOR2, NR
PMID: 10235266, 15896744, 15175151, 11865025, 16751179

Members (49): ESR1, ESR2, ESRRA, ESRRB, ESRRG, F1RTM6, HNF4A, HNF4G, MED1, NCOR1, NCOR2, NEK4, NR0B1, NR0B2, NR1D1, NR1D2, NR1H2, NR1H3, NR1H4, NR1I2, NR1I3, NR2C1, NR2C2, NR2E1, NR2E3, NR2F1, NR2F6, NR3C1, NR3C2, NR4A1, NR4A2, NR4A3, NR5A1, NR5A2, NR6A1, NRBF2, PGR, PPARA, PPARD, RARA, RORA, RORB, RORC, RXRA, RXRB, RXRG, THRA, THRB, VDR

Name of the pathway: Nuclear Receptor transcription pathway
Reactome R-SSC-383280; GO: transcription initiation at RNA polymerase II promoter (GO:0006367)

Part of: Generic Transcription Pathway